Peptidoglycan biosynthesis in Paracidovorax wautersii

Class: Cell wall biogenesis. Proteins placed by automatic annotation (unreviewed entries).

Member: D-alanine--D-alanine ligase (EC 6.3.2.4). Genes: ddl (SAMN04489711_11370, A0A1I2G5T5)
  2 D-alanine + ATP = D-alanyl-D-alanine + ADP + phosphate + H(+) [RHEA:11224]
Member: UDP-N-acetylmuramate dehydrogenase (EC 1.3.1.98). Genes: murB (SAMN04489711_101215, A0A1I1ZM16)
  UDP-N-acetyl-alpha-D-muramate + NADP(+) = UDP-N-acetyl-3-O-(1-carboxyvinyl)-alpha-D-glucosamine + NADPH + H(+) [RHEA:12248]
Member: glutamate racemase (EC 5.1.1.3). Genes: murI (SAMN04489711_111110, A0A1I2FPE1)
  L-glutamate = D-glutamate [RHEA:12813]
Member: UDP-N-acetylmuramoyl-L-alanine--D-glutamate ligase (EC 6.3.2.9). Genes: murD (SAMN04489711_11374, A0A1I2G3C3)
  UDP-N-acetyl-alpha-D-muramoyl-L-alanine + D-glutamate + ATP = UDP-N-acetyl-alpha-D-muramoyl-L-alanyl-D-glutamate + ADP + phosphate + H(+) [RHEA:16429]
Member: UDP-N-acetylglucosamine 1-carboxyvinyltransferase (EC 2.5.1.7). Genes: murA (SAMN04489711_112121, A0A1I2FYR7)
  phosphoenolpyruvate + UDP-N-acetyl-alpha-D-glucosamine = UDP-N-acetyl-3-O-(1-carboxyvinyl)-alpha-D-glucosamine + phosphate [RHEA:18681]
Member: UDP-N-acetylmuramate--L-alanine ligase (EC 6.3.2.8). Genes: murC (SAMN04489711_11371, A0A1I2G662)
  UDP-N-acetyl-alpha-D-muramate + L-alanine + ATP = UDP-N-acetyl-alpha-D-muramoyl-L-alanine + ADP + phosphate + H(+) [RHEA:23372]
Member: UDP-N-acetylmuramoyl-L-alanyl-D-glutamate--2,6-diaminopimelate ligase (EC 6.3.2.13). Genes: murE (SAMN04489711_11377, A0A1I2G3H0)
  UDP-N-acetyl-alpha-D-muramoyl-L-alanyl-D-glutamate + meso-2,6-diaminopimelate + ATP = UDP-N-acetyl-alpha-D-muramoyl-L-alanyl-gamma-D-glutamyl-meso-2,6-diaminopimelate + ADP + phosphate + H(+) [RHEA:23676]
Member: peptidoglycan glycosyltransferase (EC 2.4.99.28). Genes: SAMN04489711_105216 (A0A1I2DIS8), SAMN04489711_11294 (A0A1I2FWL4), mrdB (SAMN04489711_11346, A0A1I2G584), ftsW (SAMN04489711_11373, A0A1I2G593), mtgA (SAMN04489711_11356, A0A1I2G5L9), SAMN04489711_1244 (A0A1I2HNE7)
  [GlcNAc-(1->4)-Mur2Ac(oyl-L-Ala-gamma-D-Glu-L-Lys-D-Ala-D-Ala)](n)-di-trans,octa-cis-undecaprenyl diphosphate + beta-D-GlcNAc-(1->4)-Mur2Ac(oyl-L-Ala-gamma-D-Glu-L-Lys-D-Ala-D-Ala)-di-trans,octa-cis-undecaprenyl diphosphate = [GlcNAc-(1->4)-Mur2Ac(oyl-L-Ala-gamma-D-Glu-L-Lys-D-Ala-D-Ala)](n+1)-di-trans,octa-cis-undecaprenyl diphosphate + di-trans,octa-cis-undecaprenyl diphosphate + H(+) [RHEA:23708]
Member: UDP-N-acetylmuramoyl-tripeptide--D-alanyl-D-alanine ligase (EC 6.3.2.10). Genes: murF (SAMN04489711_11376, A0A1I2G3J1)
  D-alanyl-D-alanine + UDP-N-acetyl-alpha-D-muramoyl-L-alanyl-gamma-D-glutamyl-meso-2,6-diaminopimelate + ATP = UDP-N-acetyl-alpha-D-muramoyl-L-alanyl-gamma-D-glutamyl-meso-2,6-diaminopimeloyl-D-alanyl-D-alanine + ADP + phosphate + H(+) [RHEA:28374]
Member: phospho-N-acetylmuramoyl-pentapeptide-transferase (EC 2.7.8.13). Genes: mraY (SAMN04489711_11375, A0A1I2G501)
  UDP-N-acetyl-alpha-D-muramoyl-L-alanyl-gamma-D-glutamyl-meso-2,6-diaminopimeloyl-D-alanyl-D-alanine + di-trans,octa-cis-undecaprenyl phosphate = di-trans,octa-cis-undecaprenyl diphospho-N-acetyl-alpha-D-muramoyl-L-alanyl-D-glutamyl-meso-2,6-diaminopimeloyl-D-alanyl-D-alanine + UMP [RHEA:28386]
Member: undecaprenyldiphospho-muramoylpentapeptide beta-N-acetylglucosaminyltransferase (EC 2.4.1.227). Genes: murG (SAMN04489711_11372, A0A1I2G4Q4)
  di-trans,octa-cis-undecaprenyl diphospho-N-acetyl-alpha-D-muramoyl-L-alanyl-D-glutamyl-meso-2,6-diaminopimeloyl-D-alanyl-D-alanine + UDP-N-acetyl-alpha-D-glucosamine = di-trans,octa-cis-undecaprenyl diphospho-[N-acetyl-alpha-D-glucosaminyl-(1->4)]-N-acetyl-alpha-D-muramoyl-L-alanyl-D-glutamyl-meso-2,6-diaminopimeloyl-D-alanyl-D-alanine + UDP + H(+) [RHEA:31227]
Other members. Genes: mrdA (SAMN04489711_102434, A0A1I2B8P0), SAMN04489711_104301 (A0A1I2CW65), murJ (SAMN04489711_111178, A0A1I2FQU1), ftsI (SAMN04489711_11378, A0A1I2G553), SAMN04489711_1165 (A0A1I2GN85)
